(R)-pantothenate biosynthesis in Pectinatus cerevisiiphilus

Class: Cofactor biosynthesis. Proteins placed by automatic annotation (unreviewed entries).

Sub-pathway: (R)-pantoate from 3-methyl-2-oxobutanoate
Step 2 of 2: 2-dehydropantoate 2-reductase (EC 1.1.1.169). Genes: EDC37_10226 (A0A4R3KFB1)
  (R)-pantoate + NADP(+) = 2-dehydropantoate + NADPH + H(+) [RHEA:16233]

Sub-pathway: beta-alanine from L-aspartate
Step 1 of 1: aspartate 1-decarboxylase (EC 4.1.1.11). Genes: panD (EDC37_11089, A0A4R3K6X8)
  L-aspartate + H(+) = beta-alanine + CO2 [RHEA:19497]

Sub-pathway: (R)-pantothenate from (R)-pantoate and beta-alanine
Step 1 of 1: pantoate--beta-alanine ligase (AMP-forming) (EC 6.3.2.1). Genes: panC (EDC37_11090, A0A4R3K6E7)
  (R)-pantoate + beta-alanine + ATP = (R)-pantothenate + AMP + diphosphate + H(+) [RHEA:10912]
